Organism: Marinobacterium iners DSM 11526. Proteins placed by automatic annotation (unreviewed entries).

Sub-pathway: (R)-pantoate from 3-methyl-2-oxobutanoate
Step 1 of 2: 3-methyl-2-oxobutanoate hydroxymethyltransferase (EC 2.1.2.11). Genes: panB (SAMN02745729_11724, A0A1H4GJT5)
  (6R)-5,10-methylene-5,6,7,8-tetrahydrofolate + 3-methyl-2-oxobutanoate + H2O = 2-dehydropantoate + (6S)-5,6,7,8-tetrahydrofolate [RHEA:11824]
Step 2 of 2: 2-dehydropantoate 2-reductase (EC 1.1.1.169). Genes: SAMN02745729_101200 (A0A1H3XMU7), SAMN02745729_11649 (A0A1H4GGF6)
  (R)-pantoate + NADP(+) = 2-dehydropantoate + NADPH + H(+) [RHEA:16233]

Sub-pathway: beta-alanine from L-aspartate
Step 1 of 1: aspartate 1-decarboxylase (EC 4.1.1.11). Genes: panD (SAMN02745729_103106, A0A1H4AYN7)
  L-aspartate + H(+) = beta-alanine + CO2 [RHEA:19497]

Sub-pathway: (R)-pantothenate from (R)-pantoate and beta-alanine
Step 1 of 1: pantoate--beta-alanine ligase (AMP-forming) (EC 6.3.2.1). Genes: panC (SAMN02745729_11725, A0A1H4GJH7)
  (R)-pantoate + beta-alanine + ATP = (R)-pantothenate + AMP + diphosphate + H(+) [RHEA:10912]

Pathway: (R)-pantothenate biosynthesis (cofactor biosynthesis) in Marinobacterium iners DSM 11526.
